Purine biosynthesis in Mycobacterium avium sub paratuberculosis K-10

Genome GCF_000007865.1 (Actinomycetota); 17 of 20 orthologous groups present.

- PurF, Glutamine phosphoribosylpyrophosphate amidotransferase (COG0034; EC 2.4.2.14): MAP_RS03240 (WP_003875798.1, 508 aa)
  5-phospho-beta-D-ribosylamine + L-glutamate + diphosphate = 5-phospho-alpha-D-ribose 1-diphosphate + L-glutamine + H2O
- PurD, Phosphoribosylamine-glycine ligase (COG0151; EC 6.3.4.13): MAP_RS03085 (WP_003877184.1, 422 aa)
  5-phospho-beta-D-ribosylamine + glycine + ATP = N(1)-(5-phospho-beta-D-ribosyl)glycinamide + ADP + phosphate + H(+)
- PurN, Folate-dependent phosphoribosylglycinamide formyltransferase (COG0299; EC 2.1.2.2): MAP_RS04570 (WP_003872825.1, 209 aa)
  N(1)-(5-phospho-beta-D-ribosyl)glycinamide + (6R)-10-formyltetrahydrofolate = N(2)-formyl-N(1)-(5-phospho-beta-D-ribosyl)glycinamide + (6S)-5,6,7,8-tetrahydrofolate + H(+)
- PurT, Formate-dependent phosphoribosylglycinamide formyltransferase (COG0027; EC 2.1.2.-): MAP_RS19860 (WP_231647843.1, 403 aa)
- PurL1, Phosphoribosylformylglycinamidine (FGAM) synthase, synthetase domain (COG0046; EC 6.3.5.3): MAP_RS03225 (WP_010948916.1, 765 aa)
  N(2)-formyl-N(1)-(5-phospho-beta-D-ribosyl)glycinamide + L-glutamine + ATP + H2O = 2-formamido-N(1)-(5-O-phospho-beta-D-ribosyl)acetamidine + L-glutamate + ADP + phosphate + H(+)
- PurL2, Phosphoribosylformylglycinamidine (FGAM) synthase, glutamine amidotransferase domain (COG0047; EC 6.3.5.3): MAP_RS03180 (WP_003875787.1, 224 aa)
  N(2)-formyl-N(1)-(5-phospho-beta-D-ribosyl)glycinamide + L-glutamine + ATP + H2O = 2-formamido-N(1)-(5-O-phospho-beta-D-ribosyl)acetamidine + L-glutamate + ADP + phosphate + H(+)
- PurS, Phosphoribosylformylglycinamidine (FGAM) synthase, PurS subunit (COG1828; EC 6.3.5.3): MAP_RS03175 (WP_003875786.1, 79 aa)
  N(2)-formyl-N(1)-(5-phospho-beta-D-ribosyl)glycinamide + L-glutamine + ATP + H2O = 2-formamido-N(1)-(5-O-phospho-beta-D-ribosyl)acetamidine + L-glutamate + ADP + phosphate + H(+)
- PurM, Phosphoribosylaminoimidazole (AIR) synthetase (COG0150; EC 6.3.3.1): MAP_RS03245 (WP_003877203.1, 364 aa)
  2-formamido-N(1)-(5-O-phospho-beta-D-ribosyl)acetamidine + ATP = 5-amino-1-(5-phospho-beta-D-ribosyl)imidazole + ADP + phosphate + H(+)
- PurK, Phosphoribosylaminoimidazole carboxylase (NCAIR synthetase) (COG0026; EC 6.3.4.18): MAP_RS17450 (WP_003878962.1, 397 aa)
  5-amino-1-(5-phospho-beta-D-ribosyl)imidazole + hydrogencarbonate + ATP = 5-carboxyamino-1-(5-phospho-D-ribosyl)imidazole + ADP + phosphate + 2 H(+)
- PurE, Phosphoribosylcarboxyaminoimidazole (NCAIR) mutase (COG0041; EC 5.4.99.18): MAP_RS17445 (WP_003874531.1, 173 aa)
  5-carboxyamino-1-(5-phospho-D-ribosyl)imidazole + H(+) = 5-amino-1-(5-phospho-D-ribosyl)imidazole-4-carboxylate
- PurC, Phosphoribosylaminoimidazole-succinocarboxamide (SAICAR) synthase (COG0152; EC 6.3.2.6): MAP_RS03125 (WP_003875776.1, 296 aa)
  5-amino-1-(5-phospho-D-ribosyl)imidazole-4-carboxylate + L-aspartate + ATP = (2S)-2-[5-amino-1-(5-phospho-beta-D-ribosyl)imidazole-4-carboxamido]succinate + ADP + phosphate + 2 H(+)
- PurB, Adenylosuccinate lyase (COG0015; EC 4.3.2.2): MAP_RS03110 (WP_010948908.1, 472 aa), MAP_RS13905 (WP_003878563.1, 408 aa)
  (1) N(6)-(1,2-dicarboxyethyl)-AMP = fumarate + AMP. (2) (2S)-2-[5-amino-1-(5-phospho-beta-D-ribosyl)imidazole-4-carboxamido]succinate = 5-amino-1-(5-phospho-beta-D-ribosyl)imidazole-4-carboxamide + fumarate
- PurH, Phosphoribosylaminoimidazolecarboxamide formyltransferase (AICAR transformylase) (COG0138; EC 2.1.2.3): MAP_RS04575 (WP_040963270.1, 527 aa)
  (6R)-10-formyltetrahydrofolate + 5-amino-1-(5-phospho-beta-D-ribosyl)imidazole-4-carboxamide = 5-formamido-1-(5-phospho-D-ribosyl)imidazole-4-carboxamide + (6S)-5,6,7,8-tetrahydrofolate
- PurA, Adenylosuccinate synthase (COG0104; EC 6.3.4.4): MAP_RS19850 (WP_003879254.1, 432 aa)
  IMP + L-aspartate + GTP = N(6)-(1,2-dicarboxyethyl)-AMP + GDP + phosphate + 2 H(+)
- GuaB, IMP dehydrogenase/GMP reductase (COG0516; EC 1.1.1.205): MAP_RS07920 (WP_003876521.1, 478 aa), MAP_RS21935 (WP_003874394.1, 531 aa), MAP_RS21940 (WP_003879524.1, 375 aa)
  IMP + NAD(+) + H2O = XMP + NADH + H(+)
- GuaA1, GMP synthase, glutamine amidotransferase domain (COG0518; EC 6.3.5.2): MAP_RS17935 (WP_003879026.1, 525 aa)
  XMP + L-glutamine + ATP + H2O = GMP + L-glutamate + AMP + diphosphate + 2 H(+)
- GuaA2, GMP synthase, PP-ATPase domain/subunit (COG0519; EC 6.3.5.2): MAP_RS17935 (WP_003879026.1, 525 aa)
  XMP + L-glutamine + ATP + H2O = GMP + L-glutamate + AMP + diphosphate + 2 H(+)
Not found in this genome: PurU (COG0788), PurP (COG1759), PurO (COG3363)
